A KEGG organism pathway
Organism: Neotabrizicola shimadae (Prokaryotes > Bacteria > Alphaproteobacteria > Neotabrizicola)
Genes are placed on KEGG's reference pathway by orthology. The organism may not use every step.

## Reaction sequence 1
1. L-Glutamate => N-Acetyl-L-glutamate. Acetyl-CoA + L-Glutamate <=> CoA + N-Acetyl-L-glutamate (R00259, EC 2.3.1.1). Catalysed by glutamate N-acetyltransferase / amino-acid N-acetyltransferase: argJ (JO391_18430).
2. N-Acetyl-L-glutamate => N-Acetyl-L-glutamate 5-phosphate. ATP + N-Acetyl-L-glutamate <=> ADP + N-Acetyl-L-glutamate 5-phosphate (R02649, EC 2.7.2.8). Catalysed by acetylglutamate kinase: argB (JO391_01760).
3. N-Acetyl-L-glutamate 5-phosphate => N-Acetyl-L-glutamate 5-semialdehyde. N-Acetyl-L-glutamate 5-semialdehyde + Orthophosphate + NADP+ <=> N-Acetyl-L-glutamate 5-phosphate + NADPH + H+ (R03443, EC 1.2.1.38). Catalysed by N-acetyl-gamma-glutamyl-phosphate reductase: JO391_12865.
4. N-Acetyl-L-glutamate 5-semialdehyde => N-Acetylornithine. N-Acetylornithine + 2-Oxoglutarate <=> N-Acetyl-L-glutamate 5-semialdehyde + L-Glutamate (R02283, EC 2.6.1.11). Catalysed by acetylornithine/N-succinyldiaminopimelate aminotransferase: JO391_02545.
5. N-Acetylornithine => L-Ornithine. N-Acetylornithine + H2O <=> Acetate + L-Ornithine (R00669, EC 3.5.1.16). Catalysed by acetylornithine deacetylase: argE (JO391_04380), argE (JO391_08700). Alternatively: N-Acetylornithine + L-Glutamate <=> L-Ornithine + N-Acetyl-L-glutamate (R02282, EC 2.3.1.35). Catalysed by glutamate N-acetyltransferase / amino-acid N-acetyltransferase: argJ.

## Reaction sequence 2
1. Carbamoyl phosphate + L-Ornithine => L-Citrulline. Carbamoyl phosphate + L-Ornithine <=> Orthophosphate + L-Citrulline (R01398, EC 2.1.3.3). Catalysed by ornithine carbamoyltransferase: argF (JO391_02550).
2. L-Citrulline + L-Aspartate => N-(L-Arginino)succinate. ATP + L-Citrulline + L-Aspartate <=> AMP + Diphosphate + N-(L-Arginino)succinate (R01954, EC 6.3.4.5). Catalysed by argininosuccinate synthase: JO391_15605.
3. N-(L-Arginino)succinate => L-Arginine + Fumarate. N-(L-Arginino)succinate <=> Fumarate + L-Arginine (R01086, EC 4.3.2.1). Catalysed by argininosuccinate lyase: argH (JO391_14795).

## Reaction sequence 3 (genes listed for only part of it)
1. Ammonia => L-Glutamine. ATP + L-Glutamate + Ammonia <=> ADP + Orthophosphate + L-Glutamine (R00253, EC 6.3.1.2). Catalysed by glutamine synthetase: JO391_18880, JO391_01350, JO391_01915, JO391_03395, JO391_03475, JO391_03485, JO391_07520, glnA (JO391_07715).
2. L-Glutamine => Carbamoyl phosphate. 2 ATP + L-Glutamine + HCO3- + H2O <=> 2 ADP + Orthophosphate + L-Glutamate + Carbamoyl phosphate (R00575, EC 6.3.5.5). Catalysed by carbamoyl-phosphate synthase large subunit: carB (JO391_10250); carbamoyl-phosphate synthase small subunit: carA (JO391_11580).
3. Carbamoyl phosphate => L-Citrulline. Reaction R01398 (argF), as in step 1 of reaction sequence 2.
4. L-Citrulline => N-(L-Arginino)succinate. Reaction R01954 (JO391_15605), as in step 2 of reaction sequence 2.
5. N-(L-Arginino)succinate => L-Arginine. Reaction R01086 (argH), as in step 3 of reaction sequence 2.
6. L-Arginine => CO2 + Ammonia. Reaction R13308. No gene is listed for this step.

## Further reactions
N-Acetyl-L-citrulline => L-Citrulline. N-Acetyl-L-citrulline + H2O <=> Acetate + L-Citrulline (R09107, EC 3.5.1.16). Catalysed by acetylornithine deacetylase: argE.
L-Arginine => L-Ornithine + Urea. L-Arginine + H2O <=> L-Ornithine + Urea (R00551, EC 3.5.3.1). Catalysed by arginase: rocF (JO391_06450).
L-Glutamate <=> Ammonia. L-Glutamate + NAD+ + H2O <=> 2-Oxoglutarate + Ammonia + NADH + H+ (R00243, EC 1.4.1.3). Catalysed by glutamate dehydrogenase (NAD(P)+): JO391_02980.
L-Glutamate <=> Ammonia. L-Glutamate + NADP+ + H2O <=> 2-Oxoglutarate + Ammonia + NADPH + H+ (R00248, EC 1.4.1.3). Catalysed by glutamate dehydrogenase (NAD(P)+): JO391_02980.
L-Glutamine => Ammonia. L-Glutamine + H2O <=> L-Glutamate + Ammonia (R00256, EC 3.5.1.2, 6.3.5.5). Catalysed by carbamoyl-phosphate synthase large subunit: carB; carbamoyl-phosphate synthase small subunit: carA; phosphoribosylformylglycinamidine synthase subunit PurQ / glutaminase: purQ (JO391_12910).
Urea-1-carboxylate => CO2. Urea-1-carboxylate + H2O <=> 2 CO2 + 2 Ammonia (R00005, EC 3.5.1.54). Catalysed by allophanate hydrolase: atzF (JO391_02000).
Urea => Ammonia + HCO3-. Urea + 2 H2O <=> HCO3- + 2 Ammonia (R13420, EC 3.5.1.5). Catalysed by urease subunit alpha: ureC (JO391_08830); urease subunit beta: JO391_08845; urease subunit gamma: JO391_08850.
2-Oxoglutarate => L-Glutamate. L-Aspartate + 2-Oxoglutarate <=> Oxaloacetate + L-Glutamate (R00355, EC 2.6.1.1). Catalysed by aspartate aminotransferase: JO391_07360.

Name of this pathway: Arginine biosynthesis - Neotabrizicola shimadae
KEGG pathway nsm00220
Class: Metabolism > Amino acid metabolism

## Modules complete in this genome
Ornithine biosynthesis, glutamate => ornithine (M00028)
Arginine biosynthesis, ornithine => arginine (M00844)
